Pathway: Base excision repair - Desulfobacter hydrogenophilus
KEGG pathway dhg03410
Organism: Desulfobacter hydrogenophilus (Prokaryotes > Bacteria > Thermodesulfobacteriota > Desulfobacter)
Projected from a reference pathway through KEGG orthologs, so not all of it need apply to this organism.
Only part of this genome's gene assignments is listed here.
Class: Genetic Information Processing > Replication and repair

Genes
  xth (EYB58_19665): (GenBank) exodeoxyribonuclease III [K01142; EC 3.1.11.2]
  EYB58_07620: deoxyribonuclease IV [K01151; EC 3.1.21.2]
  EYB58_09350: DNA-3-methyladenine glycosylase I [K01246; EC 3.2.2.20]
  ligA (EYB58_11215): NAD-dependent DNA ligase LigA [K01972; EC 6.5.1.2]
  polA (EYB58_02260): DNA polymerase I [K02335; EC 2.7.7.7]
  mutY (EYB58_05490): (GenBank) A/G-specific adenine glycosylase [K03575; EC 3.2.2.31]
  recJ (EYB58_15440): (GenBank) single-stranded-DNA-specific exonuclease RecJ [K07462; EC 3.1.-.-]
  mutM (EYB58_19765): (GenBank) DNA-formamidopyrimidine glycosylase [K10563; EC 3.2.2.23, 4.2.99.18]
  EYB58_13380: endonuclease III [K10773; EC 3.2.2.-, 4.2.99.18]
  nth (EYB58_13875): (GenBank) endonuclease III [K10773; EC 3.2.2.-, 4.2.99.18]
  EYB58_11520: uracil-DNA glycosylase [K21929; EC 3.2.2.27]
